Organism: Lacipirellula parvula. Proteins placed by automatic annotation (unreviewed entries).

Sub-pathway: D-glyceraldehyde 3-phosphate and glycerone phosphate from D-glucose
Step 2 of 4: glucose-6-phosphate isomerase (EC 5.3.1.9). Genes: pgi (PLANPX_5560, A0A5K7XHL8)
  alpha-D-glucose 6-phosphate = beta-D-fructose 6-phosphate [RHEA:11816]
Step 3 of 4: diphosphate--fructose-6-phosphate 1-phosphotransferase (EC 2.7.1.90). Genes: PLANPX_4610 (A0A5K7XES1)
  beta-D-fructose 6-phosphate + diphosphate = beta-D-fructose 1,6-bisphosphate + phosphate + H(+) [RHEA:13613]
Step 3 of 4: 6-phosphofructokinase (EC 2.7.1.11). Genes: pfkA (PLANPX_1431, A0A5K7XFS1)
  beta-D-fructose 6-phosphate + ATP = beta-D-fructose 1,6-bisphosphate + ADP + H(+) [RHEA:16109]
Step 3 of 4: 6-phosphofructokinase (EC 2.7.1.11); diphosphate--fructose-6-phosphate 1-phosphotransferase (EC 2.7.1.90). Genes: PLANPX_0149 (A0A5K7X406)
  beta-D-fructose 6-phosphate + ATP = beta-D-fructose 1,6-bisphosphate + ADP + H(+) [RHEA:16109]
  beta-D-fructose 6-phosphate + diphosphate = beta-D-fructose 1,6-bisphosphate + phosphate + H(+) [RHEA:13613]
Step 4 of 4: fructose-bisphosphate aldolase (EC 4.1.2.13). Genes: PLANPX_5985 (A0A5K7XNG0)
  beta-D-fructose 1,6-bisphosphate = D-glyceraldehyde 3-phosphate + dihydroxyacetone phosphate [RHEA:14729]

Sub-pathway: D-glyceraldehyde 3-phosphate from glycerone phosphate
Step 1 of 1: triose-phosphate isomerase (EC 5.3.1.1). Genes: tpiA (PLANPX_2087, A0A5K7X7W7)
  D-glyceraldehyde 3-phosphate = dihydroxyacetone phosphate [RHEA:18585]

Sub-pathway: pyruvate from D-glyceraldehyde 3-phosphate
Step 2 of 5: phosphoglycerate kinase (EC 2.7.2.3). Genes: PLANPX_1455 (A0A5K7XC20)
  (2R)-3-phosphoglycerate + ATP = (2R)-3-phospho-glyceroyl phosphate + ADP [RHEA:14801]
Step 4 of 5: phosphopyruvate hydratase (EC 4.2.1.11). Genes: eno (PLANPX_4698, A0A5K7XKL9)
  (2R)-2-phosphoglycerate = phosphoenolpyruvate + H2O [RHEA:10164]
Step 5 of 5: pyruvate kinase (EC 2.7.1.40). Genes: PLANPX_0837 (A0A5K7X4B2), PLANPX_3717 (A0A5K7XCJ7)
  pyruvate + ATP = phosphoenolpyruvate + ADP + H(+) [RHEA:18157]

Pathway: glycolysis (carbohydrate degradation) in Lacipirellula parvula.
